Organism: Triticum turgidum
Source: MapMan bin assignment (PLAZA 5.0)

Genes assigned to this bin (3):
- TRITD2Av1G270860
- TRITD2Bv1G234020
- TRITD7Bv1G209760

MapMan bin: External stimuli response > light > red/far red light > substrate adaptor of phytochrome signalling SCF ubiquitin ligase (AFR)
Identifier: 26.1.1.5
Parent bin: External stimuli response > light > red/far red light
